# Potri.008G079800 targets (part 2 of 2)

Organism: Populus trichocarpa
Source: PlantRegMap
Method: promoter scan with the factor's binding motif, no further support

Genes with the motif in their promoter, continued:
Potri.001G434000, Potri.001G102300, Potri.005G003000, Potri.009G010100, Potri.017G006900, Potri.003G199100, Potri.012G106200, Potri.004G107400, Potri.001G007200, Potri.016G097900, Potri.006G125700, Potri.008G170200, Potri.006G080900, Potri.019G133200, Potri.019G017700, Potri.006G208400, Potri.003G127300, Potri.002G095300, Potri.019G050000, Potri.008G192700, Potri.012G109400, Potri.002G185500, Potri.005G167600, Potri.T078200, Potri.001G125700,
Potri.014G119000, Potri.001G299000, Potri.011G144500, Potri.005G222000, Potri.008G047700, Potri.002G121600, Potri.T146200, Potri.014G168100, Potri.002G190200, Potri.008G220400, Potri.013G159800, Potri.019G129800, Potri.006G026500, Potri.013G094300, Potri.010G128700, Potri.T181900, Potri.014G126500, Potri.016G038500, Potri.015G011200, Potri.002G229300, Potri.018G151600, Potri.019G008400, Potri.009G026200, Potri.001G053800, Potri.015G101000,
Potri.004G018000, Potri.003G121500, Potri.007G145100, Potri.010G221400, Potri.006G129100, Potri.001G166700, Potri.002G188200, Potri.009G045700, Potri.012G002400, Potri.001G050300, Potri.006G201100, Potri.016G052200, Potri.004G179700, Potri.013G028900, Potri.003G113200, Potri.015G017100, Potri.011G018300, Potri.009G051500, Potri.T061500, Potri.008G160400, Potri.017G117100, Potri.018G045100, Potri.008G129800, Potri.014G083600, Potri.014G114000,
Potri.008G109300, Potri.017G144900, Potri.008G083200, Potri.001G337100, Potri.016G065100, Potri.006G205000, Potri.018G152300, Potri.007G040200, Potri.008G073700, Potri.011G153100, Potri.005G153400, Potri.003G027400, Potri.013G098600, Potri.009G069200, Potri.013G041500, Potri.002G165400, Potri.007G113200, Potri.015G062000, Potri.010G013000, Potri.010G246500, Potri.001G166200, Potri.001G397300, Potri.011G024100, Potri.006G247300, Potri.014G175300,
Potri.014G004100, Potri.008G211400, Potri.001G237100, Potri.006G267500, Potri.018G114400, Potri.014G105300, Potri.006G246700, Potri.001G009600, Potri.016G103200, Potri.004G073000, Potri.018G120800, Potri.008G116900, Potri.010G110900, Potri.016G140700, Potri.012G125600, Potri.004G173600, Potri.009G017000, Potri.004G048800, Potri.017G150900, Potri.002G026200, Potri.003G206300, Potri.001G155000, Potri.001G158400, Potri.002G077800, Potri.013G023100,
Potri.016G101700, Potri.002G204900, Potri.003G081100, Potri.T099000, Potri.009G105700, Potri.017G101500, Potri.006G158400, Potri.003G104500, Potri.011G119100, Potri.014G032000, Potri.003G215800, Potri.004G153600, Potri.011G055800, Potri.005G086900, Potri.001G184600, Potri.001G130500, Potri.018G004700, Potri.001G041600, Potri.002G181400, Potri.004G037400, Potri.007G115600, Potri.016G096100, Potri.010G109900, Potri.004G082600, Potri.017G097800,
Potri.016G092900, Potri.006G259400, Potri.005G146400, Potri.014G109900, Potri.012G105900, Potri.003G174000, Potri.T068400, Potri.002G246000, Potri.005G254200, Potri.001G402600, Potri.001G428500, Potri.015G012800, Potri.011G093600, Potri.019G031200, Potri.014G129700, Potri.005G044200, Potri.017G044500, Potri.018G151300, Potri.005G157300, Potri.009G138500, Potri.005G194500, Potri.014G053300, Potri.014G137800, Potri.001G195800, Potri.005G259700,
Potri.005G039600, Potri.010G079600, Potri.006G036300, Potri.019G007400, Potri.004G184700, Potri.012G001500, Potri.002G072100, Potri.004G224300, Potri.T026800, Potri.006G007600, Potri.T110000, Potri.005G135000, Potri.010G097500, Potri.013G045900, Potri.014G158200, Potri.010G221800, Potri.002G077100, Potri.005G024400, Potri.018G120200, Potri.001G001700, Potri.004G185700, Potri.007G027700, Potri.014G114800, Potri.004G092500, Potri.005G121700,
Potri.002G062700, Potri.016G020900, Potri.008G024000, Potri.004G068000, Potri.T024800, Potri.005G164600, Potri.016G081500, Potri.003G164100, Potri.019G113800, Potri.005G121600, Potri.008G060700, Potri.013G124700, Potri.019G089100, Potri.005G155500, Potri.009G054400, Potri.001G065100, Potri.010G005400, Potri.005G194600, Potri.008G192400, Potri.003G129300, Potri.009G059900, Potri.015G127900, Potri.001G356100, Potri.001G404300, Potri.002G009300,
Potri.014G184700, Potri.001G031900, Potri.010G203600, Potri.006G238100, Potri.005G079500, Potri.010G179500, Potri.006G112500, Potri.017G102500, Potri.018G103100, Potri.001G410900, Potri.014G185900, Potri.014G063100, Potri.014G142000, Potri.014G040900, Potri.018G002700, Potri.009G118900, Potri.006G039400, Potri.005G033000, Potri.015G054300, Potri.005G133200, Potri.002G034200, Potri.010G091000, Potri.015G018400, Potri.017G089400, Potri.005G087300,
Potri.002G108600, Potri.001G316500, Potri.011G129300, Potri.009G106000, Potri.011G135200, Potri.014G178800, Potri.001G090600, Potri.010G168600, Potri.009G116500, Potri.003G090000, Potri.001G471400, Potri.012G021300, Potri.005G222800, Potri.017G057600, Potri.010G003700, Potri.011G096400, Potri.015G000600, Potri.001G467500, Potri.017G039500, Potri.001G440500, Potri.006G151900, Potri.011G071400, Potri.005G206000, Potri.009G115500, Potri.T149200,
Potri.003G012400, Potri.003G031800, Potri.011G111500, Potri.015G037000, Potri.010G251800, Potri.011G079800, Potri.011G010200, Potri.008G215400, Potri.T022300, Potri.003G062400, Potri.009G129400, Potri.002G066900, Potri.008G122000, Potri.014G177000, Potri.015G053200, Potri.004G053700, Potri.015G075200, Potri.002G247100, Potri.T166400, Potri.007G040400, Potri.011G001600, Potri.016G077700, Potri.018G015100, Potri.019G037000, Potri.008G053200,
Potri.005G068100, Potri.010G094700, Potri.001G275400, Potri.006G085100, Potri.019G107100, Potri.003G027000, Potri.012G072400, Potri.003G115700, Potri.010G102000, Potri.019G055600, Potri.001G455800, Potri.001G301700, Potri.004G074700, Potri.001G078100, Potri.T153300, Potri.010G220400, Potri.014G069300, Potri.014G162100, Potri.014G181500, Potri.003G032100, Potri.003G043500, Potri.017G096900, Potri.006G118600, Potri.003G019600, Potri.001G352400,
Potri.T039900, Potri.014G003800, Potri.T077400, Potri.012G098800, Potri.002G135000, Potri.001G434800, Potri.011G138000, Potri.002G017700, Potri.018G097400, Potri.018G117600, Potri.008G137800, Potri.009G022300, Potri.007G144300, Potri.001G273100, Potri.007G074800, Potri.005G147700, Potri.005G050200, Potri.005G050100, Potri.012G047600, Potri.015G061800, Potri.006G242600, Potri.008G036900, Potri.001G221400, Potri.005G246000, Potri.T003500,
Potri.013G049400, Potri.005G107500, Potri.004G193500, Potri.008G194200, Potri.013G007100, Potri.003G092200, Potri.014G115400, Potri.012G094200, Potri.016G131200, Potri.002G241600, Potri.005G109900, Potri.005G087800, Potri.009G019500, Potri.013G037600, Potri.011G104000, Potri.002G245700, Potri.009G061600, Potri.005G067900, Potri.008G084600, Potri.004G228700, Potri.001G086500, Potri.002G004000, Potri.012G050200, Potri.004G183500, Potri.013G102700,
Potri.010G177100, Potri.010G181200, Potri.003G061200, Potri.010G081400, Potri.008G091400, Potri.003G146500, Potri.019G100600, Potri.008G152400, Potri.001G426200, Potri.T052500, Potri.006G116800, Potri.010G217900, Potri.010G099500, Potri.013G127300, Potri.009G164100, Potri.008G178700, Potri.009G170400, Potri.010G123200, Potri.013G105000, Potri.003G115900, Potri.002G099200, Potri.004G214400, Potri.010G009300, Potri.010G123900, Potri.010G041000,
Potri.008G179200, Potri.005G247300, Potri.018G129100, Potri.012G029700, Potri.002G176600, Potri.009G042400, Potri.005G124700, Potri.001G155900, Potri.011G076500, Potri.015G081200, Potri.003G074000, Potri.010G123700, Potri.011G140400, Potri.014G126200, Potri.018G032300, Potri.016G142900, Potri.005G025200, Potri.008G166300, Potri.002G011000, Potri.002G223400, Potri.T037000, Potri.T125600, Potri.T012400, Potri.009G140200, Potri.012G104800,
Potri.018G046400, Potri.013G030600, Potri.013G161100, Potri.008G114300, Potri.003G071800, Potri.010G196400, Potri.010G228800, Potri.007G025500, Potri.006G083700, Potri.002G096200, Potri.001G377200, Potri.004G187700, Potri.005G202300, Potri.001G273900, Potri.017G028000, Potri.003G145700, Potri.010G128800, Potri.001G306100, Potri.001G237300, Potri.018G101200, Potri.018G151200, Potri.012G031600, Potri.009G050800, Potri.001G264900, Potri.002G151400,
Potri.011G137500, Potri.002G031600, Potri.012G050100, Potri.004G029900, Potri.013G043600, Potri.003G013900, Potri.002G260500, Potri.004G206600, Potri.014G083800, Potri.019G114100, Potri.008G140800, Potri.002G059700, Potri.007G087200, Potri.001G399000, Potri.T049900, Potri.006G174000, Potri.003G150900, Potri.015G082500, Potri.004G158500, Potri.001G114200, Potri.010G169400, Potri.003G197800, Potri.010G159400, Potri.T116100, Potri.014G136100,
Potri.001G269600, Potri.011G069200, Potri.019G089300, Potri.015G003100, Potri.001G343800, Potri.014G159100, Potri.018G134200, Potri.005G104600, Potri.005G139500, Potri.002G087700, Potri.T030100, Potri.001G416700, Potri.T181200, Potri.015G052600, Potri.014G189500, Potri.014G129200, Potri.010G057500, Potri.T075500, Potri.013G157500, Potri.003G012300, Potri.001G255200, Potri.018G005800, Potri.004G046100, Potri.003G009800, Potri.010G092000,
Potri.005G126400, Potri.004G217700, Potri.014G052500, Potri.001G144200, Potri.005G206500, Potri.005G257000, Potri.016G065800, Potri.007G076900, Potri.001G108500, Potri.016G120600, Potri.015G037500, Potri.007G105800, Potri.018G038700, Potri.005G174600, Potri.015G103100, Potri.001G156300, Potri.013G057300, Potri.002G076500, Potri.T118500, Potri.001G286800, Potri.012G042000, Potri.010G204800, Potri.002G180200, Potri.003G165800, Potri.013G065200,
Potri.T064600, Potri.019G108800, Potri.002G122000, Potri.011G087800, Potri.019G057300, Potri.013G122800, Potri.005G005200, Potri.001G431400, Potri.001G017300, Potri.019G076200, Potri.018G125800, Potri.017G050200, Potri.003G199800, Potri.015G015100, Potri.006G155800, Potri.016G074000, Potri.014G164800, Potri.002G189400, Potri.018G136700, Potri.001G215200, Potri.007G013100, Potri.009G138100, Potri.014G135300, Potri.002G244900, Potri.019G108300,
Potri.015G143900, Potri.014G196600, Potri.004G038000, Potri.012G025400, Potri.007G067700, Potri.004G158700, Potri.005G069800, Potri.005G009200, Potri.003G116700, Potri.003G127000, Potri.001G269500, Potri.T101800, Potri.007G004100, Potri.002G187200, Potri.001G302500, Potri.006G062700, Potri.005G246800, Potri.010G062900, Potri.014G180100, Potri.010G058900, Potri.003G185000, Potri.015G122800, Potri.001G223100, Potri.006G007700, Potri.012G092000,
Potri.003G223000, Potri.013G076800, Potri.007G104700, Potri.009G029400, Potri.006G145400, Potri.001G186500, Potri.013G097700, Potri.T178100, Potri.019G132400, Potri.010G119300, Potri.007G054400, Potri.T024600, Potri.008G187700, Potri.004G134000, Potri.001G071500, Potri.003G061700, Potri.001G230600, Potri.010G085000, Potri.016G083400, Potri.014G182200, Potri.011G110600, Potri.014G009900, Potri.002G217200, Potri.002G249900, Potri.010G221500,
Potri.010G089300, Potri.015G040600, Potri.005G259100, Potri.002G193900, Potri.016G123300, Potri.001G346900, Potri.010G045800, Potri.013G058300, Potri.T157700, Potri.006G198700, Potri.010G177300, Potri.017G154900, Potri.003G148000, Potri.006G221600, Potri.006G242800, Potri.001G035500, Potri.016G124700, Potri.014G130000, Potri.014G183600, Potri.T002500, Potri.004G077900, Potri.001G432800, Potri.018G090600, Potri.001G029600, Potri.016G024500,
Potri.004G071700, Potri.009G085300, Potri.002G084300, Potri.012G000500, Potri.009G165400, Potri.008G214700, Potri.006G128100, Potri.003G134500, Potri.012G006100, Potri.003G086500, Potri.001G199100, Potri.003G073400, Potri.001G305500, Potri.005G158300, Potri.004G199200, Potri.016G116400, Potri.014G054300, Potri.008G128400, Potri.006G036600, Potri.011G054300, Potri.009G096600, Potri.001G300200, Potri.008G107800, Potri.010G019400, Potri.001G454200,
Potri.005G158400, Potri.011G107400, Potri.012G029400, Potri.006G174300, Potri.T132400, Potri.007G147300, Potri.008G054900, Potri.001G254300, Potri.008G019000, Potri.001G444900, Potri.015G074400, Potri.007G128500, Potri.013G064400, Potri.006G157100, Potri.013G059300, Potri.014G036900, Potri.006G135600, Potri.002G124700, Potri.001G126900, Potri.005G151500, Potri.005G153500, Potri.016G011900, Potri.015G120600, Potri.013G107900, Potri.004G201300,
Potri.003G179800, Potri.T025800, Potri.004G155900, Potri.010G073300, Potri.005G252100, Potri.014G171200, Potri.001G396500, Potri.010G107400, Potri.T123200, Potri.005G185600, Potri.009G161300, Potri.011G001700, Potri.013G073400, Potri.013G161000, Potri.010G211300, Potri.011G065700, Potri.001G096700, Potri.004G080800, Potri.010G058200, Potri.015G012700, Potri.T013900, Potri.015G145000, Potri.016G106700, Potri.010G163700, Potri.002G263700,
Potri.003G203300, Potri.T073700, Potri.016G049400, Potri.005G103800, Potri.015G128600, Potri.001G272900, Potri.005G115600, Potri.T057300, Potri.010G122900, Potri.008G051300, Potri.012G122200, Potri.017G125900, Potri.006G065800, Potri.015G016400, Potri.019G114800, Potri.008G224300, Potri.009G013700, Potri.010G092500, Potri.016G072200, Potri.016G099700, Potri.019G023800, Potri.001G375000, Potri.001G409600, Potri.009G083900, Potri.008G034600,
Potri.014G028700, Potri.002G032300, Potri.019G066700, Potri.T039700, Potri.016G078500, Potri.015G070200, Potri.001G068600, Potri.006G256400, Potri.004G188800, Potri.T074300, Potri.010G201000, Potri.002G159500, Potri.007G132900, Potri.014G036400, Potri.006G100500, Potri.013G159900, Potri.011G102100, Potri.009G082300, Potri.013G115200, Potri.007G062900, Potri.014G185600, Potri.007G119300, Potri.006G030600, Potri.001G354600, Potri.015G014900,
Potri.005G152000, Potri.004G076500, Potri.012G029100, Potri.006G023200, Potri.017G038900, Potri.T121400, Potri.014G117900, Potri.011G029200, Potri.T164900, Potri.012G084200, Potri.010G054500, Potri.T028500, Potri.001G126000, Potri.011G102000, Potri.004G047600, Potri.014G087400, Potri.007G122700, Potri.018G049800, Potri.010G185900, Potri.010G081500, Potri.005G108400, Potri.007G061000, Potri.013G122100, Potri.005G026600, Potri.013G103800,
Potri.004G150500, Potri.017G010400, Potri.014G004700, Potri.002G230900, Potri.005G049700, Potri.006G231200, Potri.012G141300, Potri.018G139100, Potri.004G121400, Potri.006G000200, Potri.018G151500, Potri.005G109200, Potri.006G145700, Potri.015G045500, Potri.007G021800, Potri.002G055200, Potri.003G105600, Potri.008G174100, Potri.009G110200, Potri.016G023400, Potri.015G062700, Potri.010G119400, Potri.014G090500, Potri.015G017200, Potri.014G010000,
Potri.002G089500, Potri.018G106600, Potri.012G127000, Potri.001G126400, Potri.012G048800, Potri.012G030500, Potri.009G165300, Potri.016G096400, Potri.006G149100, Potri.002G232700, Potri.001G436400, Potri.008G141600, Potri.005G124400, Potri.T036000, Potri.010G079400, Potri.004G061600, Potri.005G253700, Potri.016G014800, Potri.004G174600, Potri.006G117700, Potri.003G045500, Potri.006G103900, Potri.005G003900, Potri.006G214500, Potri.005G048900,
Potri.005G244800, Potri.007G068800, Potri.015G023300, Potri.006G271700, Potri.014G131100, Potri.003G191900, Potri.006G226400, Potri.009G011900, Potri.005G227300, Potri.008G163800, Potri.018G081400, Potri.016G095600, Potri.018G113100, Potri.006G259500, Potri.018G068800, Potri.004G234900, Potri.017G065300, Potri.019G019200, Potri.014G186300, Potri.010G033300, Potri.T031300, Potri.005G160200, Potri.016G129200, Potri.015G036200, Potri.T115500,
Potri.005G230100, Potri.T109800, Potri.007G011100, Potri.003G216500, Potri.001G426900, Potri.016G106200, Potri.001G409100, Potri.009G149400, Potri.005G070800, Potri.018G053200, Potri.011G136200, Potri.015G074800, Potri.010G001300, Potri.006G223800, Potri.016G130600, Potri.013G133000, Potri.017G124800, Potri.T104700, Potri.001G094700, Potri.005G060900, Potri.017G023200, Potri.010G132400, Potri.013G085900, Potri.003G041300, Potri.019G044800,
Potri.011G065200, Potri.005G226900, Potri.019G017900, Potri.001G308500, Potri.015G021200, Potri.006G194600, Potri.002G090300, Potri.006G156900, Potri.005G110800, Potri.004G024500, Potri.005G009100, Potri.005G017600, Potri.009G059100, Potri.006G263200, Potri.015G016600, Potri.001G420800, Potri.008G022000, Potri.016G025100, Potri.014G018400, Potri.010G087400, Potri.002G098000, Potri.019G055700, Potri.001G164500, Potri.004G045500, Potri.010G010700,
Potri.015G090500, Potri.010G086800, Potri.001G032300, Potri.010G042100, Potri.012G108600, Potri.016G122200, Potri.003G178200, Potri.009G156500, Potri.007G072300, Potri.012G071700, Potri.010G159500, Potri.011G115500, Potri.002G133900, Potri.007G049200, Potri.002G192500, Potri.014G078300, Potri.014G051200, Potri.004G149400, Potri.006G144200, Potri.018G066400, Potri.010G046800, Potri.T109300, Potri.008G003800, Potri.016G053000, Potri.011G027400,
Potri.006G230600, Potri.016G069100, Potri.002G260100, Potri.005G255700, Potri.001G211500, Potri.013G097200, Potri.002G191900, Potri.002G118400, Potri.005G129300, Potri.008G017400, Potri.008G203100, Potri.010G062200, Potri.006G131100, Potri.003G107400, Potri.001G401100, Potri.007G021900, Potri.016G136700, Potri.003G050100, Potri.011G153000, Potri.015G027100, Potri.014G067300, Potri.003G025800, Potri.016G134900, Potri.016G015100, Potri.004G099800,
Potri.004G218700, Potri.006G004700, Potri.004G024200, Potri.001G047400, Potri.005G018000, Potri.002G263400, Potri.001G470600, Potri.003G022400, Potri.005G202700, Potri.019G012400, Potri.011G068000, Potri.005G118700, Potri.017G112300, Potri.012G107300, Potri.008G209200, Potri.019G069900, Potri.010G010300, Potri.T110700, Potri.015G088300, Potri.002G088200, Potri.007G014300, Potri.010G123500, Potri.002G211100, Potri.013G112400, Potri.001G293600,
Potri.015G119500, Potri.007G009200, Potri.010G059900, Potri.008G179500, Potri.010G229800, Potri.006G179300, Potri.013G055500, Potri.018G000500, Potri.005G047400, Potri.004G018500, Potri.010G227200, Potri.004G122700
